Uck1
Organism: Mus musculus (translated from human by orthology)
Evidence: text mining, prediction, high-throughput screens or automatic expansion of pathway diagrams; not curated as such by hand
Identifier: A2AN37

Text-mined or predicted regulation:
Transcription factors without a cited paper, each regulates transcription of Uck1: Ctcf, E2f4, Egr1, Ets1, Foxa1, Gata3, Hnf4a, Runx1, Tfap2c [PAZAR, DoRothEA confidence D]